# Cytoskeleton in muscle cells - Haliaeetus albicilla (white-tailed eagle)
KEGG pathway hald04820
Organism: Haliaeetus albicilla (white-tailed eagle) (Eukaryotes > Animals > Birds > Accipitriformes)
The steps and any description are KEGG's general ones. This genome's genes are matched to them by orthology.
Class: Cellular Processes > Cell motility

## Genes
* COL1A2 (104310667): collagen alpha-2(I) chain [K06236]
* COL3A1 (104320488): LOW QUALITY PROTEIN: collagen alpha-1(III) chain [K19720]
* COL5A2 (104320487): collagen alpha-2(V) chain [K19721]
* COL5A1 (104325625): LOW QUALITY PROTEIN: collagen alpha-1(V) chain-like [K19721]
* COL24A1 (104322059): collagen alpha-1(XXIV) chain [K19721]
* COL9A3 (104325226): collagen alpha-3(IX) chain [K08131]
* COL9A1 (104322221): collagen alpha-1(IX) chain [K08131]
* DCN (104321207): decorin [K04660]
* VCAN (104317923): LOW QUALITY PROTEIN: versican core protein-like [K06793]
* COL6A3 (104325552): collagen alpha-3(VI) chain [K06238]
* COL6A1 (104321240): collagen alpha-1(VI) chain [K06238]
* COL6A2 (104321292): collagen alpha-2(VI) chain [K06238]
* THBS1 (104319393): thrombospondin-1 [K16857]
* THBS4 (104324739): thrombospondin-4 [K04659]
* COMP (104311219): cartilage oligomeric matrix protein [K04659]
* THBS2 (104325884): thrombospondin-2 [K04659]
* FBN1 (104322582): fibrillin-1 [K06825]
* 104324704: LOW QUALITY PROTEIN: fibrillin-2-like [K23342]
* FBN2 (104322489): fibrillin-2 [K23342]
* COL4A3 (104319211): collagen alpha-3(IV) chain [K06237]
* COL4A6 (104314391): LOW QUALITY PROTEIN: collagen alpha-6(IV) chain-like [K06237]
* COL4A2 (104315482): LOW QUALITY PROTEIN: collagen alpha-2(IV) chain [K06237]
* COL4A4 (104316164): collagen alpha-4(IV) chain [K06237]
* FBLN1 (104314214): fibulin-1 isoform X1 [K17307]
* FBLN2 (104314682): fibulin-2 [K17307]
* NID1 (104319652): nidogen-1 [K06826]
* FN1 (104323572): fibronectin [K05717]
* SDC1 (104315818): syndecan-1 [K06257]
* SDC2 (104312515): syndecan-2 [K16336]
* SDC3 (104313625): syndecan-3 [K16337]
* SDC4 (104317570): syndecan-4 [K16338]
* 104317529: desmocollin-2-like [K07601]
* DSG2 (104319268): desmoglein-2 [K07597]
* PKP2 (104310407): plakophilin-2 [K12642]
* DSP (104323340): desmoplakin [K10381]
* VIM (104311704): vimentin [K07606]
* LAMA2 (104319110): laminin subunit alpha-2 [K05637]
* LAMA1 (104313412): LOW QUALITY PROTEIN: laminin subunit alpha-1 [K05637]
* ITGA1 (104323349): integrin alpha-1 [K06480]
* ITGA2 (104315505): LOW QUALITY PROTEIN: integrin alpha-2 [K06481]
* ITGA4 (104323280): LOW QUALITY PROTEIN: integrin alpha-4 [K06483]
* ITGA6 (104314869): integrin alpha-6 isoform X1 [K06485]
* ITGA8 (104324091): integrin alpha-8 [K06584]
* ITGA11 (104322949): LOW QUALITY PROTEIN: integrin alpha-11-like [K06587]
* ITGAV (104315023): integrin alpha-V [K06487]
* ITGB1 (104318188): integrin beta-1 [K05719]
* ITGB3 (104314489): integrin beta-3 [K06493]
* ITGB4 (104324455): integrin beta-4 [K06525]
* ITGB6 (104319789): integrin beta-6 isoform X1 [K06589]
* ITGB8 (104311746): integrin beta-8 [K06591]
* TLN2 (104316345): talin-2 [K06271]
* VCL (104321171): vinculin [K05700]
* ACTN2 (104325438): alpha-actinin-2 isoform X1 [K21073]
* 104312470: actin, cytoplasmic type 5 [K05692]
* ACTB (104324128): actin, cytoplasmic 2-like [K05692]
* ACTG1 (104324189): LOW QUALITY PROTEIN: actin, muscle-like [K05692]
* DAG1 (104322623): LOW QUALITY PROTEIN: dystroglycan [K06265]
* SGCE (104318207): epsilon-sarcoglycan [K27061]
* SGCB (104319766): beta-sarcoglycan [K12566]
* SGCD (104318951): delta-sarcoglycan [K12563]
* SGCZ (104317920): zeta-sarcoglycan [K27062]
* 104314344: LOW QUALITY PROTEIN: sarcospan-like [K22194]
* SSPN (104320586): sarcospan [K22194]
* SNTB1 (104318339): beta-1-syntrophin [K24064]
* DTNA (104317177): dystrobrevin alpha-like isoform X1 [K26998]
* DTNA (104312208): dystrobrevin alpha [K26998]
* ATP1A1 (104320232): sodium/potassium-transporting ATPase subunit alpha-1 [K01539; EC 7.2.2.13]
* ATP1B3 (104325433): sodium/potassium-transporting ATPase subunit beta-3 [K01540]
* ATP1B4 (104316825): protein ATP1B4 [K01540]
* ATP1B1 (104312965): sodium/potassium-transporting ATPase subunit beta-1 [K01540]
* ANK3 (104322506): ankyrin-3 [K09259]
* SPTAN1 (104314036): spectrin alpha chain, non-erythrocytic 1 isoform X1 [K06114]
* SPTBN1 (104314828): spectrin beta chain, non-erythrocytic 1 [K06115]
* SPTBN5 (104318324): LOW QUALITY PROTEIN: spectrin beta chain, non-erythrocytic 5 [K06115]
* CSRP3 (104324343): cysteine and glycine-rich protein 3 [K09377]
* CSRP2 (104321938): cysteine and glycine-rich protein 2 [K09377]
* CSRP1 (104322237): cysteine and glycine-rich protein 1 [K09377]
* 104315177: myosin-13 [K24220]
* MYH7B (104320508): polyamine-modulated factor 1-binding protein 1 [K24220]
* MYH15 (104317244): myosin-15 isoform X1 [K24220]
* 104317675: myosin-3-like isoform X1 [K24220]
* MYH9 (104324299): myosin-9 [K10352]
* MYH10 (104325103): myosin-10 isoform X1 [K10352]
* MYH11 (104325537): myosin-11 [K10352]
* MYL1 (104318228): myosin light chain 1, skeletal muscle isoform isoform X1 [K05738]
* MYL3 (104314702): myosin light chain 1, cardiac muscle [K12749]
* MYL4 (104319928): myosin light chain, embryonic [K12750]
* MYL2 (104316991): myosin regulatory light chain 2A, cardiac muscle isoform [K10351]
* MYL9 (104313563): myosin regulatory light polypeptide 9 [K12755]
* MYBPC1 (104320242): myosin-binding protein C, slow-type [K12557]
* MYBPC3 (104317175): myosin-binding protein C, cardiac-type [K12568]
* MYBPH (104319042): myosin-binding protein H [K24494]
* ACTA1 (104323120): actin, alpha skeletal muscle-like [K10354]
* ACTC1 (104325481): actin, alpha cardiac muscle 1 [K12314]
* 104320391: actin, alpha skeletal muscle B-like isoform X1 [K12314]
* TNNC1 (104312015): troponin C, slow skeletal and cardiac muscles [K05865]
* TNNI1 (104321659): troponin I, slow skeletal muscle [K10371]
* TNNI2 (104317998): troponin I, fast skeletal muscle [K12043]
* TNNT3 (104321993): troponin T, fast skeletal muscle [K12046]
* TNNT2 (104315845): LOW QUALITY PROTEIN: troponin T, cardiac muscle [K12045]
* TPM1 (104311661): tropomyosin alpha-4 chain-like [K10373]
* TPM3 (104312192): tropomyosin alpha-3 chain isoform X1 [K09290]
* TPM4 (104318607): tropomyosin alpha-1 chain-like [K10375]
* TTN (104323679): LOW QUALITY PROTEIN: titin-like [K12567; EC 2.7.11.1]
* MYOT (104324273): myotilin [K19875]
* SYNPO2 (104318245): synaptopodin-2 [K24066]
* MYOZ1 (104324349): myozenin-1 isoform X1 [K26050]
* MYOZ3 (104316951): myozenin-3 [K26050]
* MYOZ2 (104318244): myozenin-2 isoform X1 [K26050]
* PDLIM4 (104325752): PDZ and LIM domain protein 4 [K23353]
* PDLIM1 (104321366): PDZ and LIM domain protein 1-like [K23353]
* PDLIM3 (104311821): PDZ and LIM domain protein 3 isoform X1 [K23353]
* CAPZA2 (104313717): LOW QUALITY PROTEIN: F-actin-capping protein subunit alpha-2 [K10364]
* CAPZA1 (104311513): F-actin-capping protein subunit alpha-1 [K10364]
* CAPZA3 (104318543): F-actin-capping protein subunit alpha-3-like [K10364]
* CAPZB (104321087): F-actin-capping protein subunit beta [K10365]
* XIRP1 (104320468): xin actin-binding repeat-containing protein 1 [K27381]
* NRAP (104321465): nebulin-related-anchoring protein [K24421]
* MYPN (104320836): myopalladin [K22028]
* LDB3 (104312219): LIM domain-binding protein 3 isoform X1 [K19867]
* PDLIM5 (104318724): PDZ and LIM domain protein 5 [K19867]
* TMOD4 (104319823): tropomodulin-4-like [K10370]
* TMOD1 (104315016): tropomodulin-1 [K10370]
* TMOD3 (104311667): tropomodulin-3 [K10370]
* TMOD2 (104321566): tropomodulin-2 isoform X1 [K10370]
* ZYX (104313423): zyxin [K06273]
* FHL1 (104316096): four and a half LIM domains protein 1 isoform X1 [K14365]
* FHL2 (104311609): four and a half LIM domains protein 2 [K14380]
* FHL3 (104317637): four and a half LIM domains protein 3 [K24414]
* LMOD2 (104319317): leiomodin-2 [K22030]
* LMOD1 (104310357): leiomodin-1 [K22030]
* LMOD3 (104316731): leiomodin-3 [K22030]
* ANKRD1 (104313670): ankyrin repeat domain-containing protein 1 [K21433]
* INF2 (104324997): inverted formin-2-like [K23958]
* DAAM2 (104325722): disheveled-associated activator of morphogenesis 1 isoform X1 [K04512]
* DAAM1 (104318741): disheveled-associated activator of morphogenesis 1-like [K04512]
* DIAPH2 (104324506): protein diaphanous homolog 2 [K05741]
* MYOM1 (104314366): myomesin-1-like [K24495]
* MYOM3 (104318093): myomesin-3 [K24495]
* MYOM2 (104318881): myomesin-2 [K24495]
* ENO2 (104310723): gamma-enolase [K01689; EC 4.2.1.11]
* ENO1 (104323925): alpha-enolase isoform X1 [K01689; EC 4.2.1.11]
* ANK2 (104325881): ankyrin-2-like [K09255]
* TRIM55 (104319064): tripartite motif-containing protein 55 [K10654]
* AMPD3 (104311101): AMP deaminase 3 [K01490; EC 3.5.4.6]
* AMPD1 (104318407): AMP deaminase 1 [K01490; EC 3.5.4.6]
* OBSCN (104320687): obscurin [K17531; EC 2.7.11.1]
* CAPN3 (104325215): calpain-3 isoform X1 [K08573; EC 3.4.22.54]
* SYNE3 (104321035): LOW QUALITY PROTEIN: nesprin-3 [K21761]
* SYNE1 (104316589): LOW QUALITY PROTEIN: nesprin-1 [K19326]
* SYNE2 (104315541): nesprin-2-like [K19346]
* SUN1 (104311095): SUN domain-containing protein 1 isoform X1 [K19347]
* TMEM43 (104326048): transmembrane protein 43 [K27488]
* LBR (104311166): lamin-B receptor [K19532; EC 1.3.1.70]
* LMNA (104313524): LOW QUALITY PROTEIN: lamin-A-like [K12641]
* 104319949: lamin-L(III)-like [K07611]
* LMNB2 (104311675): lamin-B2 [K07611]
* LMNB1 (104322511): lamin-B1 [K07611]
